Glutamine biosynthesis in Sulfurospirillum barnesii SES-3

Genome GCF_000265295.1 (Campylobacterota); 6 of 6 orthologous groups present.

- GdhA, Glutamate dehydrogenase (COG0334; EC 1.4.1.2;EC 1.4.1.4): SULBA_RS11970 (WP_014770555.1, 451 aa)
- GlnA, Glutamine synthetase (COG0174; EC 6.3.1.2): SULBA_RS08545 (WP_014769892.1, 476 aa)
- GltB1, Glutamate synthase domain 1 (COG0067; EC 1.4.1.13): SULBA_RS02905 (WP_014768774.1, 1474 aa)
- GltB2, Glutamate synthase domain 2 (COG0069; EC 1.4.1.13): SULBA_RS02905 (WP_014768774.1, 1474 aa)
- GltB3, Glutamate synthase domain 3 (COG0070; EC 1.4.1.13): SULBA_RS02905 (WP_014768774.1, 1474 aa)
- GltD, NADPH-dependent glutamate synthase small chain (COG0493; EC 1.4.1.13): SULBA_RS02910 (WP_014768775.1, 460 aa), SULBA_RS05225 (WP_014769232.1, 474 aa), SULBA_RS06490 (WP_280938019.1, 403 aa)
